D-ribose degradation in Bifidobacterium actinocoloniiforme DSM 22766

Class: Carbohydrate metabolism. Proteins placed by automatic annotation (unreviewed entries).

Sub-pathway: D-ribose 5-phosphate from beta-D-ribopyranose
Step 2 of 2: ribokinase (EC 2.7.1.15). Genes: rbsK (BACT_0101, A0A086YYC1), rbsK (BACT_0416, A0A086YZL6)
  D-ribose + ATP = D-ribose 5-phosphate + ADP + H(+) [RHEA:13697]
